Tetrahydrofolate interconversion in Candidatus Entotheonella gemina

Class: One-carbon metabolism. Proteins placed by automatic annotation (unreviewed entries).

Member: methylenetetrahydrofolate reductase (NADH) (EC 1.5.1.54); methylenetetrahydrofolate reductase [NAD(P)H] (EC 1.5.1.20). Genes: ETSY2_30980 (W4M1I9)
  (6S)-5-methyl-5,6,7,8-tetrahydrofolate + NAD(+) = (6R)-5,10-methylene-5,6,7,8-tetrahydrofolate + NADH + H(+) [RHEA:19821]
Member: formate--tetrahydrofolate ligase (EC 6.3.4.3). Genes: fhs (ETSY2_05110, W4MFR0)
  (6S)-5,6,7,8-tetrahydrofolate + formate + ATP = (6R)-10-formyltetrahydrofolate + ADP + phosphate [RHEA:20221]
Other members. Genes: ETSY2_29360 (W4M3Z5)
